# Pyruvate metabolism - Fructilactobacillus vespulae
KEGG pathway fvs00620
Organism: Fructilactobacillus vespulae (Prokaryotes > Bacteria > Bacilli > Fructilactobacillus)
Projected from a reference pathway through KEGG orthologs, so not all of it need apply to this organism.
Only part of this genome's gene assignments is listed here.
Class: Metabolism > Carbohydrate metabolism

Reactions
- Acetyl-CoA <=> Acetyl phosphate. Acetyl-CoA + Orthophosphate <=> CoA + Acetyl phosphate (R00230, EC 2.3.1.8). Catalysed by phosphate acetyltransferase: pta (R4B61_06865).
- Phosphoenolpyruvate => Pyruvate. ATP + Pyruvate <=> ADP + Phosphoenolpyruvate (R00200, EC 2.7.1.40). Catalysed by pyruvate kinase: pyk (R4B61_05945).
- Pyruvate => Acetyl phosphate. Pyruvate + Orthophosphate + Oxygen <=> Acetyl phosphate + Hydrogen peroxide + CO2 (R00207, EC 1.2.3.3). Catalysed by pyruvate oxidase: spxB (R4B61_02170).
- Acetyl phosphate => Acetate. Acetyl phosphate + H2O <=> Acetate + Orthophosphate (R00317, EC 3.6.1.7). Catalysed by acylphosphatase: R4B61_05320.
- Phosphoenolpyruvate => Pyruvate. Nucleoside triphosphate + Pyruvate <=> NDP + Phosphoenolpyruvate (R02320, EC 2.7.1.40). Catalysed by pyruvate kinase: pyk.
- (S)-Lactate <=> Pyruvate. (S)-Lactate + NAD+ <=> Pyruvate + NADH + H+ (R00703, EC 1.1.1.27). Catalysed by L-lactate dehydrogenase: R4B61_03670.
- Acetaldehyde <=> Acetyl-CoA. Acetaldehyde + CoA + NAD+ <=> Acetyl-CoA + NADH + H+ (R00228, EC 1.2.1.10). Catalysed by acetaldehyde dehydrogenase / alcohol dehydrogenase: adhE (R4B61_01345).
- Ethanol <=> Acetaldehyde. Ethanol + NAD+ <=> Acetaldehyde + NADH + H+ (R00754, EC 1.1.1.1). Catalysed by acetaldehyde dehydrogenase / alcohol dehydrogenase: adhE; alcohol dehydrogenase, propanol-preferring: adhP (R4B61_03080).

Modules complete in this genome
- Phosphate acetyltransferase-acetate kinase pathway, acetyl-CoA => acetate (M00579)
